A KEGG organism pathway
Organism: Gluconobacter frateurii (Prokaryotes > Bacteria > Alphaproteobacteria > Gluconobacter)
The steps and any description are KEGG's general ones. This genome's genes are matched to them by orthology.

Reactions:
- Succinate semialdehyde => Succinate. Succinate semialdehyde + NAD+ + H2O <=> Succinate + NADH + H+ (R00713, EC 1.2.1.16). Catalysed by succinate-semialdehyde dehydrogenase / glutarate-semialdehyde dehydrogenase: MKW11_06045, MKW11_12865, MKW11_13115.
- Succinate semialdehyde => Succinate. Succinate semialdehyde + NADP+ + H2O <=> Succinate + NADPH + H+ (R00714, EC 1.2.1.16, 1.2.1.79). Catalysed by succinate-semialdehyde dehydrogenase / glutarate-semialdehyde dehydrogenase: MKW11_06045, MKW11_12865, MKW11_13115.
- L-Glutamate <=> Ammonia + 2-Oxoglutarate. L-Glutamate + NADP+ + H2O <=> 2-Oxoglutarate + Ammonia + NADPH + H+ (R00248, EC 1.4.1.13). Catalysed by glutamate synthase (NADPH) large chain: gltB (MKW11_09305); glutamate synthase (NADPH) small chain: MKW11_09300.
- L-Glutamine + 2-Oxoglutarate => L-Glutamate. 2 L-Glutamate + NADP+ <=> L-Glutamine + 2-Oxoglutarate + NADPH + H+ (R00114, EC 1.4.1.13). Catalysed by glutamate synthase (NADPH) large chain: gltB; glutamate synthase (NADPH) small chain: MKW11_09300.
- L-Glutamate => L-Glutamine. ATP + L-Glutamate + Ammonia <=> ADP + Orthophosphate + L-Glutamine (R00253, EC 6.3.1.2). Catalysed by glutamine synthetase: glnA (MKW11_05920).
- L-Glutamine => Ammonia + L-Glutamate. L-Glutamine + H2O <=> L-Glutamate + Ammonia (R00256, EC 3.5.1.2, 6.3.5.5). Catalysed by glutaminase: MKW11_10705; carbamoyl-phosphate synthase large subunit: carB (MKW11_01750); carbamoyl-phosphate synthase small subunit: carA (MKW11_01745); phosphoribosylformylglycinamidine synthase subunit PurQ / glutaminase: purQ (MKW11_14480).
- L-Glutamine => Carbamoyl phosphate. 2 ATP + L-Glutamine + HCO3- + H2O <=> 2 ADP + Orthophosphate + L-Glutamate + Carbamoyl phosphate (R00575, EC 6.3.5.5). Catalysed by carbamoyl-phosphate synthase large subunit: carB; carbamoyl-phosphate synthase small subunit: carA.
- L-Glutamine => D-Glucosamine 6-phosphate. L-Glutamine + D-Fructose 6-phosphate <=> L-Glutamate + D-Glucosamine 6-phosphate (R00768, EC 2.6.1.16). Catalysed by glutamine---fructose-6-phosphate transaminase (isomerizing): glmS (MKW11_00035), MKW11_06815.
- L-Glutamine => 5-Phosphoribosylamine. 5-Phosphoribosylamine + Diphosphate + L-Glutamate <=> L-Glutamine + 5-Phospho-alpha-D-ribose 1-diphosphate + H2O (R01072, EC 2.4.2.14). Catalysed by amidophosphoribosyltransferase: purF (MKW11_08425).
- (S)-1-Pyrroline-5-carboxylate <=> L-Glutamate. (S)-1-Pyrroline-5-carboxylate + NAD+ + 2 H2O <=> L-Glutamate + NADH + H+ (R00707, EC 1.2.1.88). Catalysed by RHH-type transcriptional regulator, proline utilization regulon repressor / proline dehydrogenase / delta 1-pyrroline-5-carboxylate dehydrogenase: putA (MKW11_04435), putA (MKW11_06990).
- (S)-1-Pyrroline-5-carboxylate <=> L-Glutamate. (S)-1-Pyrroline-5-carboxylate + NADP+ + 2 H2O <=> L-Glutamate + NADPH + H+ (R00708, EC 1.2.1.88). Catalysed by RHH-type transcriptional regulator, proline utilization regulon repressor / proline dehydrogenase / delta 1-pyrroline-5-carboxylate dehydrogenase: putA.
- L-Aspartate <=> Oxaloacetate. L-Aspartate + 2-Oxoglutarate <=> Oxaloacetate + L-Glutamate (R00355, EC 2.6.1.1). Catalysed by aspartate aminotransferase: MKW11_01010, MKW11_01015, MKW11_03455.
- L-Aspartate => Oxaloacetate. L-Aspartate + H2O + Oxygen <=> Oxaloacetate + Ammonia + Hydrogen peroxide (R00357, EC 1.4.3.16). Catalysed by L-aspartate oxidase: MKW11_13955.
- L-Aspartate => Fumarate. L-Aspartate <=> Fumarate + Ammonia (R00490, EC 4.3.1.1). Catalysed by aspartate ammonia-lyase: MKW11_03450.
- L-Aspartate <=> D-Aspartate (R00491, EC 5.1.1.13). Catalysed by aspartate racemase: MKW11_11685.
- L-Aspartate <=> L-Asparagine. ATP + L-Aspartate + L-Glutamine + H2O <=> AMP + Diphosphate + L-Asparagine + L-Glutamate (R00578, EC 6.3.5.4). Catalysed by asparagine synthase (glutamine-hydrolysing): asnB (MKW11_10180).
- L-Aspartate => N6-(1,2-Dicarboxyethyl)-AMP. GTP + IMP + L-Aspartate <=> GDP + Orthophosphate + N6-(1,2-Dicarboxyethyl)-AMP (R01135, EC 6.3.4.4). Catalysed by adenylosuccinate synthase: MKW11_02860.
- N6-(1,2-Dicarboxyethyl)-AMP => Fumarate. N6-(1,2-Dicarboxyethyl)-AMP <=> Fumarate + AMP (R01083, EC 4.3.2.2). Catalysed by adenylosuccinate lyase: purB (MKW11_14460).
- L-Aspartate => N-Carbamoyl-L-aspartate. Carbamoyl phosphate + L-Aspartate <=> Orthophosphate + N-Carbamoyl-L-aspartate (R01397, EC 2.1.3.2). Catalysed by aspartate carbamoyltransferase catalytic subunit: MKW11_06655.
- L-Aspartate => N-(L-Arginino)succinate. ATP + L-Citrulline + L-Aspartate <=> AMP + Diphosphate + N-(L-Arginino)succinate (R01954, EC 6.3.4.5). Catalysed by argininosuccinate synthase: MKW11_01405.
- N-(L-Arginino)succinate => Fumarate. N-(L-Arginino)succinate <=> Fumarate + L-Arginine (R01086, EC 4.3.2.1). Catalysed by argininosuccinate lyase: argH (MKW11_10130).

The pathway described above: Alanine, aspartate and glutamate metabolism - Gluconobacter frateurii
KEGG pathway gfa00250
Class: Metabolism > Amino acid metabolism
